# RNA processing > RNA surveillance > mRNA deadenylation-dependent decay > mRNA deadenylation > CCR4-NOT complex > component NOT3/5

Organism: Calamus simplicifolius
Source: MapMan bin assignment (PLAZA 5.0)

Genes assigned to this bin (2):
- CALSI_Maker00033544
- CALSI_Maker00024206

Identifier: 16.4.2.1.2.5
Parent bin: RNA processing > RNA surveillance > mRNA deadenylation-dependent decay > mRNA deadenylation > CCR4-NOT complex
